phosphatidylglycerol biosynthesis I (plastidic)

Organism: Brassica oleracea var. oleracea
Source: Boleracea_oleraceaCyc enzyme list, placed on PMN pathways by enzyme name (computationally predicted pathway/genome database)

Reaction steps:
[CDP-diacylglycerol biosynthesis II]
1. glycerone phosphate + NAD(P)H + H+ => sn-glycerol 3-phosphate + NAD(P)+ (EC 1.1.1.94; GLYC3PDEHYDROGBIOSYN-RXN)
   no enzyme is linked to this step in the database
2. an acyl-[acyl-carrier protein] + sn-glycerol 3-phosphate => a 2-lysophosphatidate + a soluble [acyl-carrier protein] (EC 2.3.1.15; RXN-10462)
   enzyme: acyl-acp:sn-glycerol-3-phosphate 1-O-acyltransferase, encoded by Bo1g006620, Bo5g136580, Bo5g003130, Bo5g048790, Bo9g004410, Bo4g029790, Bo4g187400, Bo5g134980, Bo5g134990, Bo5g007580, Bo9g176560, Bo9g002300, Bo1g141050, Bo5g089440, Bo3g052910, Bo5g001000, Bo8g030160, Bo9g007890
3. a 2-lysophosphatidate + an acyl-[acyl-carrier protein] => a phosphatidate + a soluble [acyl-carrier protein] (EC 2.3.1.51; 1-ACYLGLYCEROL-3-P-ACYLTRANSFER-RXN)
   no enzyme is linked to this step in the database
4. CTP + a phosphatidate + H+ => a CDP-diacylglycerol + diphosphate (EC 2.7.7.41; CDPDIGLYSYN-RXN)
   enzyme: CTP:phosphatidate cytidyltransferase, encoded by Bo8g094360, Bo12827s010, Bo8g094380, Bo4g092980, Bo3g093910, Bo9g028450, Bo3g037590, Bo1g027220, Bo3g134730, Bo8g095330, Bo8g094370, Bo9g037340
5. a CDP-diacylglycerol + sn-glycerol 3-phosphate => CMP + a phosphatidylglycerophosphate + H+ (EC 2.7.8.5; PHOSPHAGLYPSYN-RXN)
   enzyme: phosphatidylglycerophosphate synthase, encoded by Bo3g034240, Bo4g074180, Bo4g117190, Bo4g188060, Bo8g087340, Bo00418s010
6. a phosphatidylglycerophosphate + H2O => a phosphatidylglycerol + phosphate (EC 3.1.3.27; PGPPHOSPHA-RXN)
   enzyme: phosphatidylglycerophosphatase, encoded by Bo6g076110

Genes (37): Bo1g006620, Bo5g136580, Bo5g003130, Bo5g048790, Bo9g004410, Bo4g029790, Bo4g187400, Bo5g134980, Bo5g134990, Bo5g007580, Bo9g176560, Bo9g002300, Bo1g141050, Bo5g089440, Bo3g052910, Bo5g001000, Bo8g030160, Bo9g007890, Bo8g094360, Bo12827s010, Bo8g094380, Bo4g092980, Bo3g093910, Bo9g028450, Bo3g037590, Bo1g027220, Bo3g134730, Bo8g095330, Bo8g094370, Bo9g037340, Bo3g034240, Bo4g074180, Bo4g117190, Bo4g188060, Bo8g087340, Bo00418s010, Bo6g076110

Identifier: PWY4FS-7
Pathway class: Phosphatidylglycerol Biosynthesis
Sub-pathways: CDP-diacylglycerol biosynthesis II
Evidence in the reference record: computational

Summary (from the reference record of this pathway):
This pathway occurs in the plastid. Plastid envelop and thylakoid membranes are predominated by glycolipids. Phosphatidylglycerol is the the only phospholipid found in chloroplast thylakoids, and is critical for the structural and functional integrity of the thylakoid membranes. In this pathway, phosphatidylglycerol is assembled de novo from the newly synthesized fatty acids (acyl-ACPs) within the plastid. It is also referred as the prokaryotic pathway. In Arabidopsis, this pathway accounts for about 85% of phosphatidylglycerol in the plastid.
